Lipopolysaccharide biosynthesis in Marinobacter flavimaris

Class: Bacterial outer membrane biogenesis. Proteins placed by automatic annotation (unreviewed entries).

Member: 3-deoxy-8-phosphooctulonate synthase (EC 2.5.1.55). Genes: kdsA (DXI23_16415, A0A3D8GZR1)
  D-arabinose 5-phosphate + phosphoenolpyruvate + H2O = 3-deoxy-alpha-D-manno-2-octulosonate-8-phosphate + phosphate [RHEA:14053]
Member: Kdo2-lipid IVA acyltransferase (EC 2.3.1.241). Genes: lpxL (DXI23_16990, A0A3D8GZ12)
  an alpha-Kdo-(2->4)-alpha-Kdo-(2->6)-lipid IVA + a fatty acyl-[ACP] = an alpha-Kdo-(2->4)-alpha-Kdo-(2->6)-(acyl)-lipid IVA + holo-[ACP] [RHEA:69396]
